Organism: Homo sapiens

Predicted complexes listed under this subunit:
STT3B, [this subunit] [hu.MAP2]
CLGN, TCTN2, [this subunit] [hu.MAP2]
TCTN1, STT3B, [this subunit] [hu.MAP2]

Subunit: MAGT1